Formaldehyde assimilation via RuMP pathway in Paenibacillus stellifer

Class: One-carbon metabolism. Proteins placed by automatic annotation (unreviewed entries).

Sub-pathway: D-fructose 6-phosphate from D-ribulose 5-phosphate and formaldehyde
Step 1 of 2: 3-hexulose-6-phosphate synthase (EC 4.1.2.43). Genes: PSTEL_26045 (A0A089LYS5)
  D-ribulose 5-phosphate + formaldehyde = D-arabino-hex-3-ulose 6-phosphate [RHEA:25201]
